CTP biosynthesis via de novo pathway in Cytobacillus kochii

Class: Pyrimidine metabolism. Proteins placed by automatic annotation (unreviewed entries).

Sub-pathway: UDP from UMP (UMPK route)
Step 1 of 1: UMP kinase (EC 2.7.4.22). Genes: pyrH (CKF48_00460, A0A248TCL8)
  UMP + ATP = UDP + ADP [RHEA:24400]

Sub-pathway: CTP from UDP
Step 2 of 2: CTP synthase (glutamine hydrolyzing) (EC 6.3.4.2). Genes: pyrG (CKF48_12130, A0A248TIM9)
  UTP + L-glutamine + ATP + H2O = CTP + L-glutamate + ADP + phosphate + 2 H(+) [RHEA:26426]
  L-glutamine + H2O = L-glutamate + NH4(+) [RHEA:15889]
  UTP + NH4(+) + ATP = CTP + ADP + phosphate + 2 H(+) [RHEA:16597]
